Organism: Selaginella moellendorffii
Source: MapMan bin assignment (PLAZA 5.0)

Component ALA (8):
SMO111G0171, SMO116G0312, SMO141G0152, SMO196G0280, SMO235G0032, SMO364G0128, SMO367G0069, SMO367G0769

Regulatory component ALIS (2):
SMO361G0611, SMO358G0489

MapMan bin: Solute transport > primary active transport > P-type ATPase superfamily > P4 family > phospholipid flippase complex
Identifier: 24.1.2.4.1
Parent bin: Solute transport > primary active transport > P-type ATPase superfamily > P4 family
Child terms with annotated genes: Solute transport > primary active transport > P-type ATPase superfamily > P4 family > phospholipid flippase complex > P4-type ATPase component ALA (8); Solute transport > primary active transport > P-type ATPase superfamily > P4 family > phospholipid flippase complex > regulatory component ALIS (2)
